Nucleotide interconversion in Lactococcus garvieae TB25
Subsystem of AGORA2 Lactococcus garvieae TB25, a genome-scale metabolic model of Lactococcus garvieae TB25, version 2.01. It holds 62 reactions and 47 genes.
Reactions are grouped by the subsystem they have in other AGORA2 strains.

1. Adenylate Kinase (ADK1), EC 2.7.4.3
   AMP + ATP <-> 2 ADP  (cytoplasm)
   Genes: 1091040.5.1767_17.peg
   Rhea 12976; KEGG R00127; MetaNetX MNXR95450

2. Adentylate Kinase (GTP) (ADK3), EC 2.7.4.10, 2.7.4.4
   AMP + GTP <-> ADP + GDP  (cytoplasm)
   Genes: 1091040.5.1767_17.peg
   MetaNetX MNXR95452

3. Adenylate Cyclase (ADNCYC), EC 4.6.1.1
   ATP -> 3,5-cyclic AMP(1-) + Diphosphate  (cytoplasm)
   Genes: KS7_RS0109035 or I6G86_RS00650 [WP_003133845.1] or KS7_RS0109035 or I6G86_RS00650 [WP_003133845.1]
   Rhea 15392; KEGG R00089; MetaNetX MNXR95444

4. Adenosine Kinase (ADNK1), EC 2.7.1.20, 2.7.1.74
   Adenosine + ATP -> ADP + AMP + H+  (cytoplasm)
   Genes: KS7_RS0108365 or WP_019292663.1
   Rhea 20827; KEGG R00185; MetaNetX MNXR95456

5. ADPribose Diphosphatase (ADPRDP), EC 3.6.1.13
   ADPribose + H2O -> AMP + 2 H+ + alpha-D-Ribose 5-phosphate  (cytoplasm)
   Genes: KS7_RS0101100 or KS7_RS0101550 or WP_017370561.1 or WP_019292774.1
   MetaNetX MNXR95480

6. 3, 5-Bisphosphate Nucleotidase (BPNT), EC 3.1.3.7, 3.1.3.97
   H2O + adenosine 3,5-bismonophosphate(4-) -> AMP + phosphate  (cytoplasm)
   Rhea 10043; KEGG R00188; MetaNetX MNXR96321

7. ATPcytidine 5-Phosphotransferase (CYTDK1), EC 2.7.1.213, 2.7.1.48
   ATP + Cytidine -> ADP + CMP + H+  (cytoplasm)
   Genes: KS7_RS0102940 or udk [WP_003135541.1]
   Rhea 24677; KEGG R00513; MetaNetX MNXR97041

8. cytidine kinase (GTP) (CYTDK2), EC 2.7.1.213, 2.7.1.48
   Cytidine + GTP -> CMP + GDP + H+  (cytoplasm)
   Genes: KS7_RS0102940 or udk [WP_003135541.1]
   Rhea 28165; KEGG R00517; MetaNetX MNXR97042

9. Cytidylate Kinase (CMP) (CYTK1), EC 2.7.4.14, 2.7.4.25
   ATP + CMP <-> ADP + CDP  (cytoplasm)
   Genes: KS7_RS0105330 or WP_019293076.1
   Rhea 11603; KEGG R00512; MetaNetX MNXR97047

10. adenylate kinase (CTP) (ADK5)
   AMP + CTP <-> ADP + CDP  (cytoplasm)
   Genes: 1091040.5.1767_17.peg

11. Nucleoside-Diphosphate Kinase (ATP:CDP) (NDPK3), EC 2.7.4.6
   ATP + CDP <-> ADP + CTP  (cytoplasm)
   Genes: KS7_RS0107015 or WP_019335827.1
   Rhea 25240; KEGG R00570; MetaNetX MNXR101936

12. ribonucleoside-triphosphate reductase (CTP) (RNTR3), EC 1.17.4.2
   CTP + Reduced thioredoxin -> dCTP + H2O + Oxidized thioredoxin  (cytoplasm)
   Genes: KS7_RS0109935
   KEGG R02022; MetaNetX MNXR104076

13. adenylate kinase (dCTP) (ADK8)
   AMP + dCTP <-> ADP + dCDP  (cytoplasm)
   Genes: 1091040.5.1767_17.peg

14. Cytidylate Kinase (dCMP) (CYTK2), EC 2.7.4.13, 2.7.4.14, 2.7.4.25
   ATP + dCMP <-> ADP + dCDP  (cytoplasm)
   Genes: WP_019293076.1 or KS7_RS0105330
   Rhea 25097; KEGG R01665; MetaNetX MNXR97053

15. Nucleoside-Diphosphate Kinase (ATP:dCDP) (NDPK7), EC 2.7.4.6
   ATP + dCDP <-> ADP + dCTP  (cytoplasm)
   Genes: KS7_RS0107015 or WP_019335827.1
   Rhea 27681; KEGG R02326; MetaNetX MNXR101939

16. Ribonucleoside-Diphosphate Reductase (CDP) (RNDR3), EC 1.17.4.1
   CDP + Reduced thioredoxin -> dCDP + H2O + Oxidized thioredoxin  (cytoplasm)
   Genes: KS7_RS0100795 and KS7_RS0100800 and KS7_RS0100805
   KEGG R02024; MetaNetX MNXR104064

17. Deoxyadenosine Deaminase (DADA), EC 3.5.4.4
   2-deoxyadenosine + H2O + H+ -> Deoxyinosine + Ammonium  (cytoplasm)
   Genes: WP_019335389.1 or KS7_RS0102245
   Rhea 28193; KEGG R02556; MetaNetX MNXR97076

18. Deoxyadenosine Kinase (DADNK), EC 2.7.1.145, 2.7.1.74, 2.7.1.76
   ATP + 2-deoxyadenosine -> ADP + dAMP(2-) + H+  (cytoplasm)
   Genes: KS7_RS0101600 and (WP_019292455.1 or KS7_RS0101600)
   Rhea 23455; KEGG R02089; MetaNetX MNXR97079

19. ATP:AMP Phosphotransferase Ec:2.7.4.11 (r0345)
   ATP + dAMP(2-) <-> ADP + dADP  (cytoplasm)
   Genes: I6G86_RS00945 [WP_003133767.1] or KS7_RS0109355
   MetaNetX MNXR68634

20. adenylate kinase (dATP) (ADK7)
   AMP + dATP <-> ADP + dADP  (cytoplasm)
   Genes: 1091040.5.1767_17.peg

21. guanylate kinase (GMPdATP) (GK2), EC 2.7.4.8
   dATP + GMP <-> dADP + GDP  (cytoplasm)
   Genes: KS7_RS0101615 or WP_017369120.1
   MetaNetX MNXR69139

22. Nucleoside-Diphosphate Kinase (ATP:dADP) (NDPK8), EC 2.7.4.6
   ATP + dADP <-> ADP + dATP  (cytoplasm)
   Genes: KS7_RS0107015 or WP_019335827.1
   Rhea 27677; KEGG R01137; MetaNetX MNXR101940

23. Deoxyuridine Kinase (ATP:Deoxyuridine) (DURIK1), EC 2.7.1.145, 2.7.1.21
   ATP + Deoxyuridine -> ADP + dUMP + H+  (cytoplasm)
   Genes: KS7_RS0100430 or WP_019335300.1
   Rhea 28209; KEGG R02099; MetaNetX MNXR97817

24. Thymidylate Synthase (TMDS), EC 2.1.1.45
   dUMP + 5,10-Methylenetetrahydrofolate -> 7,8-Dihydrofolate + dTMP  (cytoplasm)
   Genes: 1091040.5.678_20.peg
   KEGG R02101; MetaNetX MNXR104889

25. DTMP Kinase (DTMPK), EC 2.7.4.12, 2.7.4.13, 2.7.4.9
   ATP + dTMP -> ADP + dTDP  (cytoplasm)
   Genes: KS7_RS0108855 or WP_019291350.1
   Rhea 13520; KEGG R02094; MetaNetX MNXR97804

26. adenylate kinase (dTTP) (ADK10)
   AMP + dTTP <-> ADP + dTDP  (cytoplasm)
   Genes: 1091040.5.1767_17.peg

27. Nucleoside-Diphosphate Kinase (ATP:dTDP) (NDPK4), EC 2.7.4.6
   ATP + dTDP <-> ADP + dTTP  (cytoplasm)
   Genes: KS7_RS0107015 or WP_019335827.1
   Rhea 27685; KEGG R02093; MetaNetX MNXR101937

28. ATP:dUMP Phosphotransferase (URIDK3), EC 3.2.1.18
   ATP + dUMP <-> ADP + dUDP  (cytoplasm)
   Genes: WP_017369120.1 or KS7_RS0101615 or WP_019291350.1
   MetaNetX MNXR70065

29. adenylate kinase (dUTP) (ADK11)
   AMP + dUTP <-> ADP + dUDP  (cytoplasm)
   Genes: 1091040.5.1767_17.peg

30. Nucleoside-Diphosphate Kinase (ATP:dUDP) (NDPK6), EC 2.7.4.6
   ATP + dUDP <-> ADP + dUTP  (cytoplasm)
   Genes: KS7_RS0107015 or WP_019335827.1
   Rhea 28585; KEGG R02331; MetaNetX MNXR101938

31. Deoxyuridine Phosphorylase (DURIPP), EC 2.4.2.1, 2.4.2.2, 2.4.2.3, 2.4.2.4
   Deoxyuridine + phosphate <-> 2-Deoxy-D-ribose 1-phosphate + uracil  (cytoplasm)
   Genes: KS7_RS0100510 or KS7_RS0101000 or KS7_RS0101005 or WP_019292342.1 or KS7_RS0103635 or WP_019292124.1 or WP_019292123.1
   Rhea 22827; KEGG R02484; MetaNetX MNXR97818

32. Inosine hydrolase (INSH), EC 3.2.2.8
   H2O + Inosine -> Hypoxanthine + D-ribose  (cytoplasm)
   Genes: WP_019291390.1
   MetaNetX MNXR69281

33. Nucleoside-Diphosphate Kinase (ATP:GDP) (NDPK1), EC 2.7.4.6
   ATP + GDP <-> ADP + GTP  (cytoplasm)
   Genes: KS7_RS0107015 or WP_019335827.1
   Rhea 27689; KEGG R00330; MetaNetX MNXR96119

34. Nucleoside-Diphosphate Kinase (ATP:DIDP) (NDPK10), EC 2.7.4.6
   ATP + dIDP <-> ADP + dITP(4-)  (cytoplasm)
   Genes: WP_019335827.1
   Rhea 30942; KEGG R03530; MetaNetX MNXR101934

35. Nucleoside-Diphosphate Kinase (ATP:UDP) (NDPK2), EC 2.7.4.6
   ATP + UDP <-> ADP + UTP  (cytoplasm)
   Genes: 1091040.5.1333_16.peg
   Rhea 25101; KEGG R00156; MetaNetX MNXR101935

36. CTP Synthase (NH3) (CTPS1), EC 6.3.4.2
   ATP + Ammonium + UTP -> ADP + CTP + 2 H+ + phosphate  (cytoplasm)
   Genes: KS7_RS0108555
   Rhea 16600; KEGG R00571; MetaNetX MNXR96944

37. UTPcytidine 5-phosphotransferase (CYTDK4), EC 2.7.1.48
   Cytidine + UTP -> CMP + H+ + UDP  (cytoplasm)
   Genes: KS7_RS0102940 or udk [WP_003135541.1]
   MetaNetX MNXR73672

38. ribonucleoside-triphosphate reductase (UTP) (RNTR4), EC 1.17.4.2
   Reduced thioredoxin + UTP -> dUTP + H2O + Oxidized thioredoxin  (cytoplasm)
   Genes: KS7_RS0109935
   KEGG R02023; MetaNetX MNXR104079

39. Uridine triphosphate:AMP phosphotransferase (UTPATPT), EC 2.7.4.10
   AMP + UTP <-> ADP + UDP  (cytoplasm)
   Genes: 1091040.5.1767_17.peg
   MetaNetX MNXR73615

40. ATP:nucleoside-phosphate phosphotransferase (NPPH)
   ATP + Nucleoside phosphate <-> ADP + Nucleoside diphosphate  (cytoplasm)
   Genes: KS7_RS0101615 or WP_017369120.1

41. Purine-Nucleoside Phosphorylase (Adenosine) (PUNP1), EC 2.4.2.1
   Adenosine + phosphate <-> Adenine + alpha-D-Ribose 1-phosphate  (cytoplasm)
   Genes: KS7_RS0100510 or KS7_RS0101005 or KS7_RS0101000 or WP_019292123.1 or WP_019292124.1
   Rhea 27645; KEGG R01561; MetaNetX MNXR103343

42. Purine-Nucleoside Phosphorylase (Xanthosine) (PUNP7), EC 2.4.2.-, 2.4.2.1
   phosphate + xanthosine <-> alpha-D-Ribose 1-phosphate + Xanthine  (cytoplasm)
   Genes: KS7_RS0100510 or KS7_RS0101005 or KS7_RS0101000 or WP_019292123.1 or WP_019292124.1
   Rhea 27641; KEGG R02297; MetaNetX MNXR103349

43. Ribonucleoside-Diphosphate Reductase (ADP) (RNDR1), EC 1.17.4.1
   ADP + Reduced thioredoxin -> dADP + H2O + Oxidized thioredoxin  (cytoplasm)
   Genes: KS7_RS0100795 and KS7_RS0100805 and KS7_RS0100800
   KEGG R02017; MetaNetX MNXR104060

44. Ribonucleoside-Diphosphate Reductase (GDP) (RNDR2), EC 1.17.4.1
   GDP + Reduced thioredoxin -> dGDP + H2O + Oxidized thioredoxin  (cytoplasm)
   Genes: KS7_RS0100800 and KS7_RS0100805 and KS7_RS0100795
   KEGG R02019; MetaNetX MNXR104062

45. adenylate kinase (dGTP) (ADK9)
   AMP + dGTP <-> ADP + dGDP  (cytoplasm)
   Genes: 1091040.5.1767_17.peg

46. Deoxyguanylate Kinase (dGMP:ATP) (DGK1), EC 2.7.4.12, 2.7.4.13, 2.7.4.8
   ATP + dGMP <-> ADP + dGDP  (cytoplasm)
   Genes: WP_017369120.1 or KS7_RS0101615 or WP_017369120.1 or KS7_RS0101615
   Rhea 12700; KEGG R02090; MetaNetX MNXR97320

47. Nucleoside-Diphosphate Kinase (ATP:dGDP) (NDPK5), EC 2.7.4.6
   ATP + dGDP <-> ADP + dGTP  (cytoplasm)
   Genes: KS7_RS0107015 or WP_019335827.1
   Rhea 27693; KEGG R01857; MetaNetX MNXR96118

48. Nucleoside triphosphate tripolyhydrolase (NTPTP1), EC 3.1.5.1
   dGTP + H2O -> Deoxyguanosine + triphosphate(5-)  (cytoplasm)
   Genes: KS7_RS0101270
   MetaNetX MNXR69563

49. ATP:Deoxyguanosine 5-Phosphotransferase (r0456), EC 2.7.1.113
   ATP + Deoxyguanosine -> ADP + dGMP + H+  (cytoplasm)
   Genes: (KS7_RS0101600 and (KS7_RS0101600 or WP_019292455.1)) or KS7_RS0101600
   MetaNetX MNXR1527

50. adenylate kinase (Inorganic triphosphate) (ADK2), EC 2.7.4.3
   AMP + triphosphate(5-) <-> ADP + Diphosphate  (cytoplasm)
   Genes: I6G86_RS00945 [WP_003133767.1] or KS7_RS0109355
   MetaNetX MNXR480

51. Ribonucleoside-Diphosphate Reductase (UDP) (RNDR4), EC 1.17.4.1
   Reduced thioredoxin + UDP -> dUDP + H2O + Oxidized thioredoxin  (cytoplasm)
   Genes: KS7_RS0100795 and KS7_RS0100805 and KS7_RS0100800
   KEGG R02018; MetaNetX MNXR104066

52. ribonucleoside-triphosphate reductase (ATP) (RNTR1), EC 1.17.4.2
   ATP + Reduced thioredoxin -> dATP + H2O + Oxidized thioredoxin  (cytoplasm)
   Genes: KS7_RS0109935
   KEGG R02014; MetaNetX MNXR104070

53. ribonucleoside-triphosphate reductase (GTP) (RNTR2), EC 1.17.4.2
   GTP + Reduced thioredoxin -> dGTP + H2O + Oxidized thioredoxin  (cytoplasm)
   Genes: KS7_RS0109935
   KEGG R02020; MetaNetX MNXR104073

54. Thymidine Kinase (ATP:Thymidine) (TMDK1), EC 2.7.1.145, 2.7.1.21
   ATP + Thymidine -> ADP + dTMP + H+  (cytoplasm)
   Genes: KS7_RS0100430 or WP_019335300.1
   KEGG R01567; MetaNetX MNXR104885

55. UMP Kinase (UMPK), EC 2.7.4.14, 2.7.4.22, 2.7.4.4
   ATP + UMP <-> ADP + UDP  (cytoplasm)
   Genes: I6G86_RS00945 [WP_003133767.1] or KS7_RS0109355 or KS7_RS0101615 or WP_017369120.1
   KEGG R00158; MetaNetX MNXR105118

56. Adenylosuccinate Synthase (ADSS), EC 6.3.4.4
   L-aspartate + GTP + IMP -> N6-(1,2-Dicarboxyethyl)-AMP + GDP + 2 H+ + phosphate  (cytoplasm)
   Genes: 1091040.5.350.peg
   Rhea 15756; KEGG R01135; MetaNetX MNXR95495

57. ITPcytidine 5-phosphotransferase (CYTDK3), EC 2.7.4.14
   Cytidine + ITP(3-) -> CMP + H+ + IDP(3-)  (cytoplasm)
   Genes: WP_019293076.1 or KS7_RS0105330
   MetaNetX MNXR73711

58. Nucleoside-Diphosphate Kinase (ATP:IDP) (NDPK9), EC 2.7.4.6
   ATP + IDP(3-) <-> ADP + ITP(3-)  (cytoplasm)
   Genes: KS7_RS0107015 or WP_019335827.1
   Rhea 30350; KEGG R00722; MetaNetX MNXR101941

59. Guanylate Kinase (GMP:ATP) (GK1), EC 2.7.4.8
   ATP + GMP <-> ADP + GDP  (cytoplasm)
   Genes: KS7_RS0101615 or WP_017369120.1 or WP_017369120.1 or KS7_RS0101615
   Rhea 20783; KEGG R00332; MetaNetX MNXR100144

60. GMP Reductase (GMPR), EC 1.7.1.7
   GMP + 2 H+ + NADPH -> IMP + NADP+ + Ammonium  (cytoplasm)
   Genes: 1091040.5.1372.peg
   Rhea 17188; KEGG R01134; MetaNetX MNXR100382

61. IMP Dehydrogenase (IMPD), EC 1.1.1.205
   H2O + IMP + NAD+ -> H+ + NADH + Xanthosine 5-phosphate  (cytoplasm)
   Genes: 1091040.5.704_19.peg
   Rhea 11711; KEGG R01130; MetaNetX MNXR100830

62. GMP Synthase (GMPS2), EC 6.3.5.2
   ATP + L-glutamine + H2O + Xanthosine 5-phosphate -> AMP + L-glutamate + GMP + 2 H+ + Diphosphate  (cytoplasm)
   Genes: 1091040.5.1810_17.peg
   Rhea 11683; KEGG R01231; MetaNetX MNXR100384

Genes: 1091040.5.1767_17.peg, I6G86_RS00945, KS7_RS0109355, KS7_RS0109035, I6G86_RS00650, KS7_RS0108365, WP_019292663.1, KS7_RS0101100, KS7_RS0101550, WP_017370561.1, WP_019292774.1, 1091040.5.350.peg, KS7_RS0108555, KS7_RS0102940, udk, WP_019293076.1, KS7_RS0105330, WP_019335389.1, KS7_RS0102245, KS7_RS0101600, WP_019292455.1, WP_017369120.1, KS7_RS0101615, KS7_RS0108855, WP_019291350.1, KS7_RS0100430, WP_019335300.1, KS7_RS0100510, KS7_RS0101000, KS7_RS0101005, WP_019292342.1, KS7_RS0103635, WP_019292124.1, WP_019292123.1, 1091040.5.1372.peg, 1091040.5.1810_17.peg, 1091040.5.704_19.peg, WP_019291390.1, KS7_RS0107015, WP_019335827.1, 1091040.5.1333_16.peg, KS7_RS0101270, KS7_RS0100795, KS7_RS0100805, KS7_RS0100800, KS7_RS0109935, 1091040.5.678_20.peg